UMP biosynthesis via de novo pathway in Myroides pelagicus

Class: Pyrimidine metabolism. Proteins placed by automatic annotation (unreviewed entries).

Sub-pathway: (S)-dihydroorotate from bicarbonate
Step 1 of 3: carbamoyl-phosphate synthase (glutamine-hydrolyzing) (EC 6.3.5.5); glutaminase (EC 3.5.1.2). Genes: carA (GJV77_02030, A0A7K1GKG3)
  hydrogencarbonate + L-glutamine + 2 ATP + H2O = carbamoyl phosphate + L-glutamate + 2 ADP + phosphate + 2 H(+) [RHEA:18633]
  L-glutamine + H2O = L-glutamate + NH4(+) [RHEA:15889]
Step 2 of 3: aspartate carbamoyltransferase (EC 2.1.3.2). Genes: pyrB (GJV77_12190, A0A7K1GP31)
  carbamoyl phosphate + L-aspartate = N-carbamoyl-L-aspartate + phosphate + H(+) [RHEA:20013]

Sub-pathway: orotate from (S)-dihydroorotate (quinone route)
Step 1 of 1: dihydroorotate dehydrogenase (quinone) (EC 1.3.5.2). Genes: pyrD (GJV77_12000, A0A7K1GPF1)
  (S)-dihydroorotate + a quinone = orotate + a quinol [RHEA:30187]

Sub-pathway: UMP from orotate
Step 1 of 2: orotate phosphoribosyltransferase (EC 2.4.2.10). Genes: pyrE (GJV77_05295, A0A7K1GKJ3)
  orotidine 5'-phosphate + diphosphate = orotate + 5-phospho-alpha-D-ribose 1-diphosphate [RHEA:10380]
Step 2 of 2: orotidine-5'-phosphate decarboxylase (EC 4.1.1.23). Genes: pyrF (GJV77_04385, A0A7K1GK20)
  orotidine 5'-phosphate + H(+) = UMP + CO2 [RHEA:11596]
